nucleoside and nucleotide degradation (archaea) in Undaria pinnatifida
Subsystem of phaeogem Undaria pinnatifida, a genome-scale metabolic model of Undaria pinnatifida. It holds 3 reactions and 58 genes.

1. ATP:cytidine 5'-phosphotransferase (CYTIKIN-RXN)
   cytidine + ATP -> CMP + ADP + H+  (cytosol)
   Genes: (UNPIN0053CG0230) or (UNPIN0009CG0370) or (UNPIN0188CG0270) or (UNPIN0827CG0080) or (UNPIN0025CG0160) or (UNPIN0443CG0080) or (UNPIN0870CG0020) or (UNPIN0443CG0080 and UNPIN0443CG0070) or (UNPIN0368CG0020) or (UNPIN0870CG0010 and UNPIN0368CG0010) or (UNPIN0066CG0100)

2. D-Ribulose 1,5-bisphosphate carboxy-lyase (dimerizing) (RIBULOSE-BISPHOSPHATE-CARBOXYLASE-RXN)
   D-ribulose-1,5-bisphosphate + CO2 + H2O -> 2 3-phospho-D-glycerate + 2 H+  (cytosol)
   Genes: (predicted_E_fasciculatus_M_contig203_6774_1_vs_UNPIN3877) or (predicted_D_dudresnayi_contig12290_2261_1_vs_UNPIN3877) or (predicted_S_firma_M_contig14005_3186_1_vs_UNPIN3877) or (predicted_L_elsbetiae_contig10_44_1_vs_UNPIN3877) or (predicted_H_canaliculatus_M_contigs1_1_1_vs_UNPIN3877) or (predicted_C_australica_Contig_244_18_1_vs_UNPIN3877) or (predicted_E_crouaniorum_2c_M_contig189_4515_1_vs_UNPIN3877) or (predicted_Ecto_sp6_S_contig202_6362_1_vs_UNPIN3877) or (predicted_S_firma_M_contig15098_3873_1_vs_UNPIN3877) or (predicted_Ecto_sp13_S_contig39460_12679_1_vs_UNPIN3877) or (predicted_P_fluviatile_contig89_14958_1_vs_UNPIN3877) or (predicted_S_polyschides_M_contig31106_10296_1_vs_UNPIN3877) or (predicted_D_dichotoma_M_contig2075_6722_1_vs_UNPIN3877) or (predicted_S_polyschides_M_contig1128_1184_1_vs_UNPIN3877) or (predicted_S_polyschides_M_contig156_4364_1_vs_UNPIN3877) or (predicted_S_firma_M_contig17227_5001_1_vs_UNPIN3877) or (predicted_Ecto_sp3_F_contig3_8850_1_vs_UNPIN3877) or (predicted_S_dermatodea_contig39433_10512_1_vs_UNPIN3877) or (predicted_E_crouaniorum_2c_M_contig189_4516_1_vs_UNPIN3877) or (predicted_S_polyschides_M_contig43924_13020_1_vs_UNPIN3877) or (predicted_F_distichus_contig313_10116_1_vs_UNPIN3877) or (predicted_Ecto_sp1_M_contig7432_15738_1_vs_UNPIN3877) or (predicted_S_polyschides_M_contig156_4365_1_vs_UNPIN3877) or (predicted_C_linearis_contig152_3461_1_vs_UNPIN3877) or (predicted_H_elongata_contig31_9181_1_vs_UNPIN3877) or (predicted_S_dermatodea_contig39433_10513_1_vs_UNPIN3877) or (predicted_F_distichus_contig313_10115_1_vs_UNPIN3877) or (predicted_C_linearis_contig176_4132_1_vs_UNPIN3877) or (predicted_Ecto_sp6_S_contig177_5090_1_vs_UNPIN3877) or (predicted_S_polyschides_M_contig1128_1183_1_vs_UNPIN3877) or (predicted_H_elongata_contig232091_6834_1_vs_UNPIN3877) or (predicted_E_fasciculatus_M_contig203_6731_1_vs_UNPIN3877) or (predicted_L_elsbetiae_contig1369_2808_1_vs_UNPIN3877) or (predicted_H_elongata_contig120842_1601_1_vs_UNPIN3877) or (predicted_D_herbacea_M_contig1088_787_1_vs_UNPIN3877) or (predicted_Ecto_sp5_F_contig11715_1258_1_vs_UNPIN3877) or (predicted_D_dudresnayi_contig12290_2262_1_vs_UNPIN3877) or (predicted_S_ischiensis_contig110_2420_1_vs_UNPIN3877) or (predicted_D_mesarthrocarpus_Contig136_2_1_vs_UNPIN3877) or (predicted_F_serratus_M_contig5185_15177_1_vs_UNPIN3877) or (predicted_Ecto_sp5_F_contig25218_6606_1_vs_UNPIN3877) or (predicted_S_polyschides_M_contig53160_14431_1_vs_UNPIN3877) or (predicted_E_fasciculatus_M_contig739_17070_1_vs_UNPIN3877) or (predicted_L_elsbetiae_contig1369_2807_1_vs_UNPIN3877) or (predicted_S_firma_M_contig15098_3872_1_vs_UNPIN3877)

3. Uridine:orthophosphate ribosyltransferase (URPHOS-RXN)
   phosphate + uridine <-> α-D-ribose-1-phosphate + uracil  (cytosol)
   Genes: UNPIN0246CG0010

Genes: UNPIN0053CG0230, UNPIN0009CG0370, UNPIN0188CG0270, UNPIN0827CG0080, UNPIN0025CG0160, UNPIN0443CG0080, UNPIN0870CG0020, UNPIN0443CG0070, UNPIN0368CG0020, UNPIN0870CG0010, UNPIN0368CG0010, UNPIN0066CG0100, predicted_E_fasciculatus_M_contig203_6774_1_vs_UNPIN3877, predicted_D_dudresnayi_contig12290_2261_1_vs_UNPIN3877, predicted_S_firma_M_contig14005_3186_1_vs_UNPIN3877, predicted_L_elsbetiae_contig10_44_1_vs_UNPIN3877, predicted_H_canaliculatus_M_contigs1_1_1_vs_UNPIN3877, predicted_C_australica_Contig_244_18_1_vs_UNPIN3877, predicted_E_crouaniorum_2c_M_contig189_4515_1_vs_UNPIN3877, predicted_Ecto_sp6_S_contig202_6362_1_vs_UNPIN3877, predicted_S_firma_M_contig15098_3873_1_vs_UNPIN3877, predicted_Ecto_sp13_S_contig39460_12679_1_vs_UNPIN3877, predicted_P_fluviatile_contig89_14958_1_vs_UNPIN3877, predicted_S_polyschides_M_contig31106_10296_1_vs_UNPIN3877, predicted_D_dichotoma_M_contig2075_6722_1_vs_UNPIN3877, predicted_S_polyschides_M_contig1128_1184_1_vs_UNPIN3877, predicted_S_polyschides_M_contig156_4364_1_vs_UNPIN3877, predicted_S_firma_M_contig17227_5001_1_vs_UNPIN3877, predicted_Ecto_sp3_F_contig3_8850_1_vs_UNPIN3877, predicted_S_dermatodea_contig39433_10512_1_vs_UNPIN3877, predicted_E_crouaniorum_2c_M_contig189_4516_1_vs_UNPIN3877, predicted_S_polyschides_M_contig43924_13020_1_vs_UNPIN3877, predicted_F_distichus_contig313_10116_1_vs_UNPIN3877, predicted_Ecto_sp1_M_contig7432_15738_1_vs_UNPIN3877, predicted_S_polyschides_M_contig156_4365_1_vs_UNPIN3877, predicted_C_linearis_contig152_3461_1_vs_UNPIN3877, predicted_H_elongata_contig31_9181_1_vs_UNPIN3877, predicted_S_dermatodea_contig39433_10513_1_vs_UNPIN3877, predicted_F_distichus_contig313_10115_1_vs_UNPIN3877, predicted_C_linearis_contig176_4132_1_vs_UNPIN3877, predicted_Ecto_sp6_S_contig177_5090_1_vs_UNPIN3877, predicted_S_polyschides_M_contig1128_1183_1_vs_UNPIN3877, predicted_H_elongata_contig232091_6834_1_vs_UNPIN3877, predicted_E_fasciculatus_M_contig203_6731_1_vs_UNPIN3877, predicted_L_elsbetiae_contig1369_2808_1_vs_UNPIN3877, predicted_H_elongata_contig120842_1601_1_vs_UNPIN3877, predicted_D_herbacea_M_contig1088_787_1_vs_UNPIN3877, predicted_Ecto_sp5_F_contig11715_1258_1_vs_UNPIN3877, predicted_D_dudresnayi_contig12290_2262_1_vs_UNPIN3877, predicted_S_ischiensis_contig110_2420_1_vs_UNPIN3877, predicted_D_mesarthrocarpus_Contig136_2_1_vs_UNPIN3877, predicted_F_serratus_M_contig5185_15177_1_vs_UNPIN3877, predicted_Ecto_sp5_F_contig25218_6606_1_vs_UNPIN3877, predicted_S_polyschides_M_contig53160_14431_1_vs_UNPIN3877, predicted_E_fasciculatus_M_contig739_17070_1_vs_UNPIN3877, predicted_L_elsbetiae_contig1369_2807_1_vs_UNPIN3877, predicted_S_firma_M_contig15098_3872_1_vs_UNPIN3877, UNPIN0246CG0010